One subsystem of AGORA2 Proteus vulgaris MGYG HGUT 02516, a genome-scale metabolic model of Proteus vulgaris MGYG HGUT 02516, version 2.01: 6 reactions and 6 genes.
Reactions are grouped by the subsystem they have in other AGORA2 strains.

- Acetyl-CoA + L-glutamate → N-acetyl-L-glutamate(2-) + CoA + H+ in the cytoplasm. N-acetylglutamate synthase (EC 2.3.1.1), encoded by Proteus_vulgaris_MGYG_HGUT_02516__.RAST.CDS.2393 or Proteus_vulgaris_MGYG_HGUT_02516__.RAST.CDS.998. MetaNetX MNXR30582.
- N(2)-acetyl-L-ornithine + H2O ⇌ Acetate + Ornithine in the cytoplasm. Acetylornithine deacetylase, reversible (EC 3.5.1.14, 3.5.1.16), encoded by Proteus_vulgaris_MGYG_HGUT_02516__.RAST.CDS.3142. MetaNetX MNXR30607.
- Carbamoyl phosphate + Ornithine ⇌ L-citrulline + H+ + phosphate in the cytoplasm. ornithine carbamoyltransferase (EC 2.1.3.3), encoded by Proteus_vulgaris_MGYG_HGUT_02516__.RAST.CDS.3179. MetaNetX MNXR51003.
- H+ + Ornithine → CO2 + Putrescine in the cytoplasm. Ornithine Decarboxylase (EC 4.1.1.17), encoded by Proteus_vulgaris_MGYG_HGUT_02516__.RAST.CDS.1788. Rhea 22967; KEGG R00670; MetaNetX MNXR102209.
- 2-acetamido-5-oxopentanoate + NADP+ + phosphate ⇌ N-acetyl-L-gamma-glutamyl phosphate(3-) + H+ + NADPH in the cytoplasm. N-acetyl-g-glutamyl-phosphate reductase (EC 1.2.1.38), encoded by Proteus_vulgaris_MGYG_HGUT_02516__.RAST.CDS.3143. MetaNetX MNXR571.
- L-Glutamate 5-semialdehyde → 1-Pyrroline-5-carboxylate + H2O + H+ in the cytoplasm. L-Glutamate 5-Semialdehyde Dehydratase (Spontaneous), no gene assigned. Rhea 28237; KEGG R03314; MetaNetX MNXR99897.

Genes: Proteus_vulgaris_MGYG_HGUT_02516__.RAST.CDS.2393, Proteus_vulgaris_MGYG_HGUT_02516__.RAST.CDS.998, Proteus_vulgaris_MGYG_HGUT_02516__.RAST.CDS.3142, Proteus_vulgaris_MGYG_HGUT_02516__.RAST.CDS.3143, Proteus_vulgaris_MGYG_HGUT_02516__.RAST.CDS.3179, Proteus_vulgaris_MGYG_HGUT_02516__.RAST.CDS.1788

Subsystem: Urea cycle